Arginine and proline metabolism - Desulforamulus ruminis
KEGG pathway dru00330
Organism: Desulforamulus ruminis (Prokaryotes > Bacteria > Clostridia > Desulforamulus)
Genes are placed on KEGG's reference pathway by orthology. The organism may not use every step.
Class: Metabolism > Amino acid metabolism

[Proline biosynthesis, glutamate => proline (module M00015, complete in this genome)]
1) L-Glutamate => L-Glutamyl 5-phosphate. ATP + L-Glutamate <=> ADP + L-Glutamyl 5-phosphate (R00239, EC 2.7.2.11). Catalysed by glutamate 5-kinase: Desru_2912.
2) L-Glutamyl 5-phosphate => L-Glutamate 5-semialdehyde. L-Glutamate 5-semialdehyde + Orthophosphate + NADP+ <=> L-Glutamyl 5-phosphate + NADPH + H+ (R03313, EC 1.2.1.41). Catalysed by glutamate-5-semialdehyde dehydrogenase: Desru_2913.
3) L-Glutamate 5-semialdehyde <=> (S)-1-Pyrroline-5-carboxylate. L-Glutamate 5-semialdehyde <=> (S)-1-Pyrroline-5-carboxylate + H2O (R03314). Non-enzymatic.
4) (S)-1-Pyrroline-5-carboxylate <=> L-Proline. L-Proline + NADP+ <=> (S)-1-Pyrroline-5-carboxylate + NADPH + H+ (R01251, EC 1.5.1.2). Catalysed by pyrroline-5-carboxylate reductase: Desru_2914.

[Polyamine biosynthesis, arginine => ornithine => putrescine (module M00134, complete in this genome)]
1) L-Arginine => L-Ornithine. L-Arginine + H2O <=> L-Ornithine + Urea (R00551, EC 3.5.3.1). Catalysed by arginase: Desru_3810.
2) L-Ornithine => Putrescine. L-Ornithine <=> Putrescine + CO2 (R00670, EC 4.1.1.17). Catalysed by ornithine decarboxylase: Desru_2167.

[Polyamine biosynthesis, arginine => agmatine => putrescine => spermidine (module M00133, partly present)]
1) L-Arginine => Agmatine. L-Arginine <=> Agmatine + CO2 (R00566, EC 4.1.1.19). Catalysed by arginine decarboxylase: Desru_0110, Desru_2874.
2) Agmatine => Putrescine. Reaction R01157. No gene is listed for this step.
3) New starting compound: S-Adenosyl-L-methionine => S-Adenosylmethioninamine. S-Adenosyl-L-methionine + H+ <=> S-Adenosylmethioninamine + CO2 (R00178, EC 4.1.1.50). Catalysed by S-adenosylmethionine decarboxylase: Desru_1556, Desru_3259.
4) S-Adenosylmethioninamine + Putrescine => Spermidine. S-Adenosylmethioninamine + Putrescine <=> 5'-Methylthioadenosine + Spermidine (R01920, EC 2.5.1.16). Catalysed by spermidine synthase: Desru_2739, Desru_3408.

[Proline metabolism (module M00972, partly present)]
1) L-Ornithine <=> L-Glutamate 5-semialdehyde. L-Ornithine + 2-Oxoglutarate <=> L-Glutamate 5-semialdehyde + L-Glutamate (R00667, EC 2.6.1.13). Catalysed by ornithine--oxo-acid transaminase: Desru_3742.
2) L-Glutamate 5-semialdehyde <=> (S)-1-Pyrroline-5-carboxylate. L-Glutamate 5-semialdehyde <=> (S)-1-Pyrroline-5-carboxylate + H2O (R03314). Non-enzymatic.
3) (S)-1-Pyrroline-5-carboxylate <=> L-Proline. L-Proline + NAD+ <=> (S)-1-Pyrroline-5-carboxylate + NADH + H+ (R01248, EC 1.5.1.2). Catalysed by pyrroline-5-carboxylate reductase: Desru_2914. Alternatively: Reaction R01251 (Desru_2914), as in step 4 of module M00015.
4) L-Proline => (S)-1-Pyrroline-5-carboxylate. Reaction R01253. No gene is listed for this step.

[Further reactions]
- N4-Acetylaminobutanal => 4-Acetamidobutanoate. N4-Acetylaminobutanal + NAD+ + H2O <=> 4-Acetamidobutanoate + NADH + H+ (R05050, EC 1.2.1.3). Catalysed by aldehyde dehydrogenase (NAD+): Desru_3510.
- L-Glutamate 5-semialdehyde => L-Glutamate. L-Glutamate 5-semialdehyde + NADP+ + H2O <=> L-Glutamate + NADPH + H+ (R13148, EC 1.2.1.88). Catalysed by 1-pyrroline-5-carboxylate dehydrogenase: Desru_0540.
- Agmatine => N-Carbamoylputrescine. Agmatine + H2O <=> N-Carbamoylputrescine + Ammonia (R01416, EC 3.5.3.12). Catalysed by agmatine deiminase: Desru_2644, Desru_2063.
- N-Carbamoylputrescine => Putrescine. N-Carbamoylputrescine + H2O <=> Putrescine + CO2 + Ammonia (R01152, EC 3.5.1.53). Catalysed by N-carbamoylputrescine amidase: Desru_2643.
- 4-Aminobutyraldehyde => 4-Aminobutanoate. 4-Aminobutyraldehyde + NADP+ + H2O <=> 4-Aminobutanoate + NADPH + H+ (R01986, EC 1.2.1.3). Catalysed by aldehyde dehydrogenase (NAD+): Desru_3510.
- 4-Aminobutyraldehyde => 4-Aminobutanoate. 4-Aminobutyraldehyde + NAD+ + H2O <=> 4-Aminobutanoate + NADH + H+ (R02549, EC 1.2.1.3). Catalysed by aldehyde dehydrogenase (NAD+): Desru_3510.
- Putrescine => 4-Aminobutyraldehyde. Putrescine + 2-Oxoglutarate <=> 4-Aminobutyraldehyde + L-Glutamate (R01155, EC 2.6.1.82). Catalysed by putrescine aminotransferase: Desru_1796.
- N-Methylhydantoin <=> N-Carbamoylsarcosine. ATP + N-Methylhydantoin + 2 H2O <=> ADP + Orthophosphate + N-Carbamoylsarcosine (R03187, EC 3.5.2.14). Catalysed by N-methylhydantoinase A: Desru_2127; N-methylhydantoinase B: Desru_2126.
- L-Glutamate 5-semialdehyde => L-Glutamate. L-Glutamate 5-semialdehyde + NAD+ + H2O <=> L-Glutamate + NADH + H+ (R00245, EC 1.2.1.88). Catalysed by 1-pyrroline-5-carboxylate dehydrogenase: Desru_0540.
- (S)-1-Pyrroline-5-carboxylate => L-Glutamate. (S)-1-Pyrroline-5-carboxylate + NAD+ + 2 H2O <=> L-Glutamate + NADH + H+ (R00707, EC 1.2.1.88). Catalysed by 1-pyrroline-5-carboxylate dehydrogenase: Desru_0540.
- L-1-Pyrroline-3-hydroxy-5-carboxylate => Hydroxyproline. Hydroxyproline + NAD+ <=> L-1-Pyrroline-3-hydroxy-5-carboxylate + NADH + H+ (R03291, EC 1.5.1.2). Catalysed by pyrroline-5-carboxylate reductase: Desru_2914.
- Hydroxyproline => (S)-1-Pyrroline-5-carboxylate. Hydroxyproline <=> (S)-1-Pyrroline-5-carboxylate + H2O (R11819, EC 4.2.1.172). Catalysed by trans-4-hydroxy-L-proline dehydratase: Desru_0509.
- L-1-Pyrroline-3-hydroxy-5-carboxylate => Hydroxyproline. Hydroxyproline + NADP+ <=> L-1-Pyrroline-3-hydroxy-5-carboxylate + NADPH + H+ (R03293, EC 1.5.1.2). Catalysed by pyrroline-5-carboxylate reductase: Desru_2914.
- L-4-Hydroxyglutamate semialdehyde => L-erythro-4-Hydroxyglutamate. L-erythro-4-Hydroxyglutamate + NADH + H+ <=> L-4-Hydroxyglutamate semialdehyde + NAD+ + H2O (R05051, EC 1.2.1.88). Catalysed by 1-pyrroline-5-carboxylate dehydrogenase: Desru_0540.
- L-erythro-4-Hydroxyglutamate => (4R)-4-Hydroxy-2-oxoglutarate. L-erythro-4-Hydroxyglutamate + 2-Oxoglutarate <=> (4R)-4-Hydroxy-2-oxoglutarate + L-Glutamate (R05052, EC 2.6.1.1). Catalysed by aspartate aminotransferase: Desru_2322; aspartate aminotransferase: Desru_2956.
- L-1-Pyrroline-3-hydroxy-5-carboxylate => L-erythro-4-Hydroxyglutamate. L-1-Pyrroline-3-hydroxy-5-carboxylate + NAD+ + 2 H2O <=> L-erythro-4-Hydroxyglutamate + NADH + H+ (R04444, EC 1.2.1.88). Catalysed by 1-pyrroline-5-carboxylate dehydrogenase: Desru_0540.
- L-1-Pyrroline-3-hydroxy-5-carboxylate => L-erythro-4-Hydroxyglutamate. L-1-Pyrroline-3-hydroxy-5-carboxylate + NADP+ + 2 H2O <=> L-erythro-4-Hydroxyglutamate + NADPH + H+ (R04445, EC 1.2.1.88). Catalysed by 1-pyrroline-5-carboxylate dehydrogenase: Desru_0540.

[Modules complete in this genome]
- Polyamine biosynthesis, arginine => ornithine => putrescine (M00134)
- Proline biosynthesis, glutamate => proline (M00015)
